# Glioma - Heterocephalus glaber (naked mole-rat)
KEGG pathway hgl05214
Organism: Heterocephalus glaber (naked mole-rat) (Eukaryotes > Animals > Mammals > Rodents)
Derived from the reference map by orthology, which does not show that the pathway is active here.
Class: Human Diseases > Cancer: specific types

Gliomas are the most common of the primary brain tumors and account for more than 40% of all central nervous system neoplasms. Gliomas include tumours that are composed predominantly of astrocytes (astrocytomas), oligodendrocytes (oligodendrogliomas), mixtures of various glial cells (for example,oligoastrocytomas) and ependymal cells (ependymomas). The most malignant form of infiltrating astrocytoma - glioblastoma multiforme (GBM) - is one of the most aggressive human cancers. GBM may develop de novo (primary glioblastoma) or by progression from low-grade or anaplastic astrocytoma (secondary glioblastoma). Primary glioblastomas develop in older patients and typically show genetic alterations (EGFR amplification, p16/INK4a deletion, and PTEN mutations) at frequencies of 24-34%. Secondary glioblastomas develop in younger patients and frequently show overexpression of PDGF and CDK4 as well as p53 mutations (65%) and loss of Rb playing major roles in such transformations. Loss of PTEN has been implicated in both pathways, although it is much more common in the pathogenesis of primary GBM.

## Interactions and regulation (reference wiring, genes placed by orthology)
Key: -> activation, -| inhibition, => induced expression, =| repressed expression, --- binding, -+- dissociation, ..> indirect effect, -/- lost interaction, ... state change.
Egf -> Egfr
Egfr -> Plcg1/Plcg2; Shc1 group (Shc1, Shc2, Shc3, Shc4) (phosphorylation)
Egfr -> Pik3ca group (Pik3ca, Pik3cd, Pik3cb, Pik3r1, Pik3r3, Pik3r2)
Plcg1/Plcg2 -> D-myo-Inositol 1,4,5-trisphosphate; Diacylglycerol
Diacylglycerol -> Prkca/Prkcb/Prkcg
Prkca/Prkcb/Prkcg -> Hras/Kras/Nras (indirect effect)
Hras/Kras/Nras -> Braf/Raf1/Araf; Pik3ca group
Pik3ca group -> Phosphatidylinositol-3,4,5-trisphosphate
Phosphatidylinositol-3,4,5-trisphosphate -> Akt1/Akt3/Akt2
Akt1/Akt3/Akt2 -> Mtor (phosphorylation)
Braf/Raf1/Araf -> Map2k1/Map2k2 (phosphorylation)
Map2k1/Map2k2 -> Mapk3/Mapk1 (phosphorylation)
Shc1 group -> Grb2
Grb2 -> Sos2/Sos1
Sos2/Sos1 -> Hras/Kras/Nras
Tgfa -> Egfr
Pdgfa/Pdgfb -> Pdgfra/Pdgfrb
Pdgfra/Pdgfrb -> Plcg1/Plcg2; Shc1 group (phosphorylation)
Pdgfra/Pdgfrb -> Pik3ca group
Igf1 -> Igf1r
Igf1r -> Plcg1/Plcg2; Shc1 group (phosphorylation)
Igf1r -> Pik3ca group
Calcium cation -> Calm2 group (Calm2, Calml4, Calml6, Calm1, Calml3, Calm3, Calml5, 101714220 [CALM]); Prkca/Prkcb/Prkcg
Calm2 group -> Camk1 group (Camk1, Camk1d, Camk1g, Camk2d, Camk2g, Camk2b, Camk2a, Camk4)
Camk1 group -> Hras/Kras/Nras (indirect effect)
Mdm2 -| Tp53
Tp53 => Cdkn1a
Cdkn1a -| the complex of Ccnd1 + Cdk4/Cdk6
the complex of Ccnd1 + Cdk4/Cdk6 phosphorylates Rb1
Rb1 -+- E2f1/E2f2/E2f3
Pten -/- Phosphatidylinositol-3,4,5-trisphosphate
D-myo-Inositol 1,4,5-trisphosphate -> Plcg1/Plcg2
Tp53 -/- Cdkn1a; Gadd45b/Gadd45g/Gadd45a; Bax; Bak1; Ddb2; Polk
the complex of Ccnd1 + Cdk4/Cdk6 phosphorylates Rb1

## Genes
Pik3ca (101711934): phosphatidylinositol-4,5-bisphosphate 3-kinase catalytic subunit alpha [K00922; EC 2.7.1.153]
Pik3cd (101712941): phosphatidylinositol-4,5-bisphosphate 3-kinase catalytic subunit delta [K00922; EC 2.7.1.153]
Pik3cb (101715249): phosphatidylinositol-4,5-bisphosphate 3-kinase catalytic subunit beta [K00922; EC 2.7.1.153]
Pten (101714930): phosphatase and tensin homolog [K01110; EC 3.1.3.16, 3.1.3.48, 3.1.3.67]
Plcg1 (101705192): phospholipase C gamma 1 [K01116; EC 3.1.4.11]
Cdk4 (101702608): cyclin dependent kinase 4 [K02089; EC 2.7.11.22]
Cdk6 (101719908): cyclin dependent kinase 6 [K02091; EC 2.7.11.22]
Bax (101713575): BCL2 associated X, apoptosis regulator [K02159]
Calm2 (101704751): calmodulin 2 [K02183]
Calml4 (101707626): calmodulin like 4 [K02183]
Calml6 (101712577): calmodulin like 6 [K02183]
Calm1 (101713746): calmodulin 1 [K02183]
101714220: calmodulin-like [K02183]
Calml3 (101716865): calmodulin like 3 [K02183]
Calm3 (101724181): calmodulin 3 [K02183]
Calml5 (101725309): calmodulin like 5 [K02183]
Pik3r1 (101703691): phosphoinositide-3-kinase regulatory subunit 1 [K02649]
Pik3r3 (101717096): phosphatidylinositol 3-kinase regulatory subunit gamma [K02649]
Pik3r2 (101718815): phosphoinositide-3-kinase regulatory subunit 2 [K02649]
Prkca (101716044): protein kinase C alpha [K02677; EC 2.7.11.13]
Hras (101716053): HRas proto-oncogene, GTPase [K02833]
Sos2 (101701753): SOS Ras/Rho guanine nucleotide exchange factor 2 [K03099]
Sos1 (101707893): SOS Ras/Rac guanine nucleotide exchange factor 1 [K03099]
Polk (101718580): DNA polymerase kappa [K03511; EC 2.7.7.7]
Egf (106007527): epidermal growth factor [K04357]
Pdgfa (101725739): platelet derived growth factor subunit A [K04359]
Egfr (101723771): epidermal growth factor receptor [K04361; EC 2.7.10.1]
Pdgfra (101697360): platelet derived growth factor receptor alpha [K04363; EC 2.7.10.1]
Grb2 (101717035): growth factor receptor bound protein 2 [K04364]
Braf (101702762): B-Raf proto-oncogene, serine/threonine kinase [K04365; EC 2.7.11.1]
Raf1 (101721841): Raf-1 proto-oncogene, serine/threonine kinase [K04366; EC 2.7.11.1]
Map2k1 (101715628): mitogen-activated protein kinase kinase 1 [K04368; EC 2.7.12.2]
Map2k2 (101707562): mitogen-activated protein kinase kinase 2 [K04369; EC 2.7.12.2]
Mapk3 (101702687): mitogen-activated protein kinase 3 [K04371; EC 2.7.11.24]
Mapk1 (101706099): mitogen-activated protein kinase 1 [K04371; EC 2.7.11.24]
Gadd45b (101710909): growth arrest and DNA damage inducible beta [K04402]
Gadd45g (101711314): growth arrest and DNA damage inducible gamma [K04402]
Gadd45a (101725746): growth arrest and DNA damage inducible alpha [K04402]
Tp53 (101701769): tumor protein p53 [K04451]
Akt1 (101700695): AKT serine/threonine kinase 1 [K04456; EC 2.7.11.1]
Akt3 (101701289): AKT serine/threonine kinase 3 [K04456; EC 2.7.11.1]
Akt2 (101719164): AKT serine/threonine kinase 2 [K04456; EC 2.7.11.1]
Ccnd1 (101712621): cyclin D1 [K04503]
Camk2d (101711305): calcium/calmodulin dependent protein kinase II delta [K04515; EC 2.7.11.17]
Camk2g (101713923): calcium/calmodulin dependent protein kinase II gamma [K04515; EC 2.7.11.17]
Camk2b (101718749): calcium/calmodulin dependent protein kinase II beta [K04515; EC 2.7.11.17]
Camk2a (101722229): calcium/calmodulin dependent protein kinase II alpha [K04515; EC 2.7.11.17]
Igf1r (101710224): insulin like growth factor 1 receptor [K05087; EC 2.7.10.1]
Pdgfrb (101721151): platelet derived growth factor receptor beta [K05089; EC 2.7.10.1]
Igf1 (101707684): insulin like growth factor 1 [K05459]
Plcg2 (101715321): phospholipase C gamma 2 [K05859; EC 3.1.4.11]
Camk4 (101700365): calcium\/calmodulin dependent protein kinase IV [K05869; EC 2.7.11.17]
Shc1 (101717434): SHC adaptor protein 1 [K06279]
Rb1 (101703701): RB transcriptional corepressor 1 [K06618]
E2f3 (101698963): E2F transcription factor 3 [K06620]
Cdkn1a (101710552): cyclin dependent kinase inhibitor 1A [K06625]
Mdm2 (101724821): MDM2 proto-oncogene [K06643; EC 2.3.2.27]
Mtor (101725626): mechanistic target of rapamycin [K07203; EC 2.7.11.1]
Kras (101718997): KRAS proto-oncogene, GTPase [K07827]
Nras (101719269): neuroblastoma RAS viral oncogene homolog [K07828]
Tgfa (101723712): transforming growth factor alpha [K08774]
Camk1 (101697150): calcium\/calmodulin dependent protein kinase I [K08794; EC 2.7.11.17]
Camk1d (101717828): calcium\/calmodulin dependent protein kinase ID [K08794; EC 2.7.11.17]
Camk1g (101718073): calcium\/calmodulin dependent protein kinase IG [K08794; EC 2.7.11.17]
Araf (101723157): A-Raf proto-oncogene, serine/threonine kinase [K08845; EC 2.7.11.1]
E2f2 (101711793): E2F transcription factor 2 [K09389]
Ddb2 (101715591): damage specific DNA binding protein 2 [K10140]
Bak1 (101707336): BCL2 antagonist/killer 1 [K14021]
Pdgfb (101698830): platelet derived growth factor subunit B [K17386]
Shc2 (101723930): SHC adaptor protein 2 [K17447]
Shc3 (101715363): SHC adaptor protein 3 [K17448]
Shc4 (101717788): SHC adaptor protein 4 [K17449]
E2f1 (101717980): E2F transcription factor 1 [K17454]
Prkcb (101722702): protein kinase C beta [K19662; EC 2.7.11.13]
Prkcg (101698346): protein kinase C gamma [K19663; EC 2.7.11.13]
